Path2Models BMID000000141621: Histidine metabolism
Organism: Pyrobaculum arsenaticum (strain DSM 13514 / JCM 11321)
16 reactions and 25 genes.
The model assigns no subsystems; reactions are grouped by the KEGG pathway of their KEGG reaction, so a group may be only a fragment of its pathway. Arrows are two-way because the pipeline did not curate directions.

1. 4-imidazolone-5-propanoate amidohydrolase (MNXR55662_i), EC 3.5.2.7
   H(+) + H2O + 4-Imidazolone-5-propanoate ⇌ H(+) + N-formimidoyl-L-glutamate(1-)  (intracellular)
   Genes: hutI or MetaCyc_GHGQ_1498_MONOMER

2. N-Formimino-L-glutamate formiminohydrolase (MNXR33152_i), EC 3.5.3.8
   H2O + N-formimidoyl-L-glutamate(1-) ⇌ formamide + L-glutamate  (intracellular)
   Genes: MetaCyc_GHGQ_1496_MONOMER

3. 5-Amino-2-oxopentanoate:2-oxoglutarate aminotransferase (MNXR31722_i), EC 2.6.1.9
   3-(imidazol-4-yl)-2-oxopropyl phosphate(2-) + L-glutamate ⇌ L-histidinol phosphate(1-) + 2-oxoglutarate  (intracellular)
   Genes: PARS_RS00615 or PARS_RS00810 or MetaCyc_GHGQ_160_MONOMER

4. R00270 (MNXR14553_i)
   H(+) + H2O + 4-oxoglutaramate ⇌ H(+) + NH4(+) + 2-oxoglutarate  (intracellular)

5. L-histidine ammonia-lyase (urocanate-forming) (MNXR2963_i), EC 4.3.1.3
   NH4(+) + trans-urocanate ⇌ L-histidine zwitterion  (intracellular)
   Genes: PARS_RS07470 or MetaCyc_GHGQ_1497_MONOMER

6. L-histidinal:NAD+ oxidoreductase (MNXR59227_i), EC 1.1.1.23
   H2O + L-histidinal + NAD(+) ⇌ 2 H(+) + NADH(2-) + L-histidine zwitterion  (intracellular)
   Genes: hisD or MetaCyc_GHGQ_168_MONOMER

7. L-Histidinol:NAD+ oxidoreductase (MNXR58251_i), EC 1.1.1.23
   H(+) + NADH(2-) + L-histidinal ⇌ L-histidinol(1+) + NAD(+)  (intracellular)
   Genes: hisD or MetaCyc_GHGQ_168_MONOMER

8. L-Histidinol-phosphate phosphohydrolase (MNXR2969_i), EC 3.1.3.15
   L-histidinol(1+) + phosphate ⇌ L-histidinol phosphate(1-) + H2O  (intracellular)
   Genes: MetaCyc_GHGQ_171_MONOMER

9. R04558 (MNXR31741_i), EC 2.4.2.-, 4.1.3.-
   H(+) + D-erythro-1-(imidazol-4-yl)glycerol 3-phosphate(2-) + 5-amino-1-(5-phospho-D-ribosyl)imidazole-4-carboxamide(2-) + L-glutamate ⇌ 5-[(5-phospho-1-deoxy-D-ribulos-1-ylimino)methylamino]-1-(5-phospho-D-ribosyl)imidazole-4-carboxamide + L-glutamine zwitterion  (intracellular)
   Genes: hisF or hisH or MetaCyc_GHGQ_158_MONOMER or MetaCyc_GHGQ_169_MONOMER

10. N-(5'-Phospho-D-ribosylformimino)-5-amino-1- (5''-phospho-D-ribosyl)-4-imidazolecarboxamide ketol-isomerase (MNXR4439_i), EC 5.3.1.16
   1-(5-phospho-D-ribosyl)-5-[(5-phospho-D-ribosylamino)methylideneamino]imidazole-4-carboxamide(4-) ⇌ 5-[(5-phospho-1-deoxy-D-ribulos-1-ylimino)methylamino]-1-(5-phospho-D-ribosyl)imidazole-4-carboxamide  (intracellular)
   Genes: PARS_RS00870 or MetaCyc_GHGQ_169_MONOMER

11. 4,5-Dihydro-4-oxo-5-imidazolepropanoate hydro-lyase (MNXR56038_i), EC 4.2.1.49
   H(+) + 4-Imidazolone-5-propanoate ⇌ H(+) + H2O + trans-urocanate  (intracellular)
   Genes: PARS_RS07480 or MetaCyc_GHGQ_1499_MONOMER

12. 1-(5-phospho-D-ribosyl)-ATP:diphosphate phospho-alpha-D-ribosyl-transferase (MNXR55088_i), EC 2.4.2.17
   ATP + 5-phosphoribosyl diphosphate ⇌ diphosphate(3-) + 1-(5-phospho-D-ribosyl)-ATP  (intracellular)
   Genes: hisG or MetaCyc_GHGQ_161_MONOMER

13. Phosphoribosyl-ATP pyrophosphohydrolase (MNXR4426_i), EC 3.6.1.31
   H(+) + diphosphate(3-) + 1-(5-phosphoribosyl)-5'-AMP ⇌ 1-(5-phospho-D-ribosyl)-ATP + H2O  (intracellular)
   Genes: hisE or MetaCyc_GHGQ_167_MONOMER

14. D-erythro-1-(Imidazol-4-yl)glycerol 3-phosphate hydro-lyase (MNXR3090_i), EC 4.2.1.19
   3-(imidazol-4-yl)-2-oxopropyl phosphate(2-) + H2O ⇌ D-erythro-1-(imidazol-4-yl)glycerol 3-phosphate(2-)  (intracellular)
   Genes: hisB or MetaCyc_GHGQ_171_MONOMER

15. 1-(5-phospho-D-ribosyl)-AMP 1,6-hydrolase (MNXR4424_i), EC 3.5.4.19
   1-(5-phospho-D-ribosyl)-5-[(5-phospho-D-ribosylamino)methylideneamino]imidazole-4-carboxamide(4-) ⇌ 1-(5-phosphoribosyl)-5'-AMP + H2O  (intracellular)
   Genes: hisI or MetaCyc_GHGQ_159_MONOMER

16. R04282 (MNXR59621_i)
   H(+) + H2O + 4-Imidazolone-5-propanoate ⇌ H(+) + formyl-isoglutamine  (intracellular)